# Enzyme classification > EC_2 transferases > EC_2.2 transferase transferring aldehyde or ketonic group

Organism: Carica papaya
Source: MapMan bin assignment (PLAZA 5.0)

Genes assigned to this bin (1):
- Cpa.g.sc29.127

Identifier: 50.2.2
Parent bin: Enzyme classification > EC_2 transferases
